Endocytosis - Thrips palmi (melon thrips)
KEGG pathway tpal04144
Organism: Thrips palmi (melon thrips) (Eukaryotes > Animals > Insects > other Insecta)
Derived from the reference map by orthology, which does not show that the pathway is active here.
Class: Cellular Processes > Transport and catabolism

Interactions and regulation (reference wiring, genes placed by orthology)
Key: -> activation, -| inhibition, => induced expression, =| repressed expression, --- binding, -+- dissociation, ..> indirect effect, -/- lost interaction, ... state change.
EndoA/EndoB --- Egfr/117641888 [FGFR3]/117641970 [IGF1R]
lqf --- Egfr/117641888 [FGFR3]/117641970 [IGF1R]
Nedd4 group (Nedd4, Traf6, elgi, Smurf, Su(dx), 117652893 [MDM2]) ubiquitinates Egfr/117641888 [FGFR3]/117641970 [IGF1R]
Dab --- 117646291 [LDLR]
Src64B phosphorylates 117644651 [CAV2]
Vps45 --- Rbsn-5
Rbsn-5 --- Past1/117652806 [EHD1]
Past1/117652806 [EHD1] --- Rip11
Rip11 --- Rab11
117641324 [CHMP5]/117641790 [CHMP5] --- Vps4/117649255 [VPS4]
Vps4/117649255 [VPS4] --- Vta1
Chmp1 --- the complex of Vps4/117649255 [VPS4] + Vta1; Vps2/CHMP2B
Hrs --- Stam
Mvb12 --- ALiX
shrb --- ALiX

Genes
117646484: phosphatidylinositol 4-phosphate 5-kinase type-1 alpha-like isoform X1 [K00889; EC 2.7.1.68]
Gprk1 (117639615): G protein-coupled receptor kinase 1 isoform X1 [K00910; EC 2.7.11.15]
Pld (117653629): phospholipase D1 isoform X1 [K01115; EC 3.1.4.4]
shi (117640913): dynamin isoform X1 [K01528; EC 3.6.5.5]
Traf6 (117647796): TNF receptor-associated factor 6 isoform X1 [K03175; EC 2.3.2.27]
117640178: heat shock 70 kDa protein cognate 4-like [K03283]
117641018: ribosome-associated molecular chaperone SSB1-like [K03283]
117641868: heat shock 70 kDa protein II-like isoform X1 [K03283]
117641869: heat shock 70 kDa protein II-like isoform X1 [K03283]
117641870: heat shock cognate 71 kDa protein-like [K03283]
117647546: heat shock 70 kDa protein cognate 4 [K03283]
117648478: chaperone protein DnaK-like [K03283]
117648480: chaperone protein DnaK-like [K03283]
117648682: heat shock 70 kDa protein-like [K03283]
117650314: heat shock 70 kDa protein cognate 2-like isoform X1 [K03283]
117651324: heat shock 70 kDa protein II-like [K03283]
117652813: heat shock 70 kDa protein-like isoform X1 [K03283]
117652815: heat shock 70 kDa protein II-like isoform X1 [K03283]
117653245: heat shock 70 kDa protein cognate 4-like isoform X1 [K03283]
117654448: heat shock protein 70 A1-like [K03283]
117654487: heat shock protein 68-like [K03283]
117654546: heat shock protein 70 A1-like [K03283]
baz (117646294): partitioning defective 3 homolog [K04237]
Egfr (117653548): epidermal growth factor receptor isoform X1 [K04361; EC 2.7.10.1]
Cdc42 (117653318): cdc42 homolog [K04393]
krz (117649079): beta-arrestin-1 [K04439]
Rho1 (117639766): ras-like GTP-binding protein Rho1 isoform X1 [K04513]
Chc (117643174): clathrin heavy chain [K04646]
babo (117653889): TGF-beta receptor type-1 isoform X1 [K04674; EC 2.7.11.30]
Smurf (117650025): E3 ubiquitin-protein ligase SMURF1 isoform X1 [K04678; EC 2.3.2.26]
Sara (117639932): zinc finger FYVE domain-containing protein 9 [K04679]
Stam (117639283): signal transducing adapter molecule 1 [K04705]
117641970: uncharacterized protein LOC117641970 [K05087; EC 2.7.10.1]
117641888: fibroblast growth factor receptor homolog 1-like isoform X1 [K05094; EC 2.7.10.1]
Su(dx) (117639224): E3 ubiquitin-protein ligase Su(dx) [K05633; EC 2.3.2.26]
Src64B (117650629): tyrosine-protein kinase Src64B [K05704; EC 2.7.10.2]
Arpc5 (117639824): actin-related protein 2/3 complex subunit 5-B [K05754]
Arpc4 (117651567): actin-related protein 2/3 complex subunit 4 isoform X1 [K05755]
117641969: actin-related protein 2/3 complex subunit 3-like isoform X1 [K05756]
117642007: actin-related protein 2/3 complex subunit 3-like [K05756]
Arpc1 (117640785): actin-related protein 2/3 complex subunit 1A-B [K05757]
Arpc2 (117650867): probable actin-related protein 2/3 complex subunit 2 [K05758]
aPKC (117647431): atypical protein kinase C isoform X1 [K06069; EC 2.7.11.13]
par-6 (117649396): partitioning defective protein 6 isoform X1 [K06093]
Lerp (117650491): cation-independent mannose-6-phosphate receptor isoform X1 [K06564]
117652893: E3 ubiquitin-protein ligase Mdm2-like [K06643; EC 2.3.2.27]
Rab35 (117642491): ras-related protein Rab-35 [K07876]
Rab5 (117642806): ras-related protein Rab-5C [K07888, K07889]
Rab7 (117653700): ras-related protein Rab-7a [K07897; EC 3.6.5.2]
Rab8 (117647575): ras-related protein Rab-8A isoform X1 [K07901]
Rab10 (117651291): ras-related protein Rab-10 [K07903]
Rab11 (117641739): ras-related protein Rab-11A isoform X1 [K07904]
Arf79F (117649038): ADP-ribosylation factor 1 [K07937]
117649256: LOW QUALITY PROTEIN: ADP-ribosylation factor 2-like [K07939]
Arf51F (117645226): ADP-ribosylation factor 6 [K07941]
Gprk2 (117652969): G protein-coupled receptor kinase 2 isoform X1 [K08291; EC 2.7.11.16]
cpa (117639292): F-actin-capping protein subunit alpha isoform X1 [K10364]
cpb (117646998): F-actin-capping protein subunit beta isoform X1 [K10365]
Khc (117645798): kinesin heavy chain [K10396; EC 5.6.1.3]
Nedd4 (117650434): E3 ubiquitin-protein ligase Nedd-4 isoform X1 [K10591; EC 2.3.2.26]
EndoA (117647762): endophilin-A isoform X1 [K11247]
EndoB (117641418): endophilin-B1 isoform X1 [K11248]
AP-2alpha (117645482): AP-2 complex subunit alpha [K11824]
AP-2mu (117645661): AP-2 complex subunit mu [K11826]
AP-2sigma (117650296): AP-2 complex subunit sigma [K11827]
Usp8 (117647196): ubiquitin carboxyl-terminal hydrolase 8 isoform X1 [K11839; EC 3.4.19.12]
117647045: STAM-binding protein-like [K11866; EC 3.4.19.12]
elgi (117640108): E3 ubiquitin-protein ligase NRDP1 [K11981; EC 2.3.2.27]
Hrs (117650027): hepatocyte growth factor-regulated tyrosine kinase substrate isoform X1 [K12182]
TSG101 (117653002): tumor susceptibility gene 101 protein isoform X1 [K12183]
Vps28 (117653578): vacuolar protein sorting-associated protein 28 homolog [K12184]
Vps37B (117639230): vacuolar protein sorting-associated protein 37B [K12185]
Vsp37A (117644238): vacuolar protein sorting-associated protein 37A [K12185]
Mvb12 (117641337): multivesicular body subunit 12B [K12186]
lsn (117650383): vacuolar-sorting protein SNF8 [K12188]
Vps25 (117648525): vacuolar protein-sorting-associated protein 25 [K12189]
Vps36 (117647979): vacuolar protein-sorting-associated protein 36 [K12190]
Vps2 (117647063): charged multivesicular body protein 2a [K12191]
CHMP2B (117645356): charged multivesicular body protein 2b [K12192]
Vps24 (117653449): charged multivesicular body protein 3 [K12193]
shrb (117647959): charged multivesicular body protein 4b [K12194]
Vps20 (117644446): charged multivesicular body protein 6 [K12195]
Vps4 (117640142): vacuolar protein sorting-associated protein 4B [K12196]
117649255: vacuolar protein sorting-associated protein 4-like isoform X1 [K12196]
Chmp1 (117651320): charged multivesicular body protein 1b [K12197]
117641324: charged multivesicular body protein 5-like [K12198]
117641790: charged multivesicular body protein 5-like [K12198]
Vta1 (117643375): vacuolar protein sorting-associated protein VTA1 homolog [K12199]
ALiX (117640908): programmed cell death 6-interacting protein isoform X1 [K12200]
lqf (117646629): epsin-2 isoform X1 [K12471]
117646291: uncharacterized protein LOC117646291 [K12473]
Dab (117643096): protein disabled isoform X1 [K12475]
Vps45 (117644823): vacuolar protein sorting-associated protein 45 [K12479]
Rbpn-5 (117654193): rab GTPase-binding effector protein 1 isoform X1 [K12480]
Rbsn-5 (117653977): rabenosyn-5 [K12481]
117639083: RUN and FYVE domain-containing protein 2-like isoform X1 [K12482]
Past1 (117652247): EH domain-containing protein 3 [K12483]
117652806: EH domain-containing protein 1-like [K12483]
Rip11 (117651500): rab11 family-interacting protein 5 [K12484]
nuf (117651138): rab11 family-interacting protein 4 isoform X1 [K12485]
117646433: stromal membrane-associated protein 1 isoform X1 [K12486]
Git (117652081): ARF GTPase-activating protein GIT2 [K12487]
Asap (117650054): arfGAP with SH3 domain, ANK repeat and PH domain-containing protein isoform X1 [K12488]
CenB1A (117646483): arf-GAP with coiled-coil, ANK repeat and PH domain-containing protein 2 isoform X1 [K12489]
117650100: centaurin-gamma-1A-like isoform X1 [K12491]
ArfGAP1 (117640076): ADP-ribosylation factor GTPase-activating protein 1 isoform X1 [K12492]
ArfGAP3 (117650762): ADP-ribosylation factor GTPase-activating protein 2 [K12493]
117647624: PH and SEC7 domain-containing protein-like isoform X1 [K12494]
siz (117651986): IQ motif and SEC7 domain-containing protein 2 [K12495]
Amph (117650066): amphiphysin isoform X1 [K12562]
117644651: caveolin-2-like [K12958]
Arp2 (117641774): actin-related protein 2 isoform X1 [K17260]
Snx1 (117642605): sorting nexin-2 [K17917]
Snx3 (117652436): sorting nexin-12 [K17918]
117649522: sorting nexin-4-like [K17919]
Snx6 (117646788): sorting nexin-6 [K17920]
step (117646656): cytohesin-1 isoform X1 [K18441]
Sec71 (117646385): brefeldin A-inhibited guanine nucleotide-exchange protein 1 isoform X1 [K18442]
garz (117647052): Golgi-specific brefeldin A-resistance guanine nucleotide exchange factor 1 isoform X1 [K18443]
wash (117650006): WASH complex subunit 1 [K18461]
FAM21 (117649242): WASH complex subunit 2 isoform X1 [K18462]
CCDC53 (117654183): WASH complex subunit 3 [K18463]
Strump (117651392): WASH complex subunit 5 [K18464]
SWIP (117645676): WASH complex subunit 4 isoform X1 [K18465]
Vps26 (117653997): vacuolar protein sorting-associated protein 26B-like isoform X1 [K18466]
Vps29 (117643155): vacuolar protein sorting-associated protein 29 [K18467]
Vps35 (117646412): vacuolar protein sorting-associated protein 35 isoform X1 [K18468]
Arp3 (117653958): actin-related protein 3 [K18584]
117651340: spartin [K19366]
117648560: maspardin [K19367]
Ist1 (117641097): vacuolar protein sorting-associated protein IST1 [K19476]
117653976: neural Wiskott-Aldrich syndrome protein-like isoform X1 [K23612]
